Staphyloxanthin biosynthesis in Catalinimonas alkaloidigena

Class: Carotenoid biosynthesis. Proteins placed by automatic annotation (unreviewed entries).

Other members. Genes: SAMN05421823_104373 (A0A1G9HAU8), SAMN05421823_11621 (A0A1G9UC25)
